Pathway: Lysine biosynthesis - Hyphococcus formosus
KEGG pathway hfo00300
Organism: Hyphococcus formosus (Prokaryotes > Bacteria > Alphaproteobacteria > Hyphococcus)
Genes are placed on KEGG's reference pathway by orthology. The organism may not use every step.
Only part of this genome's gene assignments is listed here.
Class: Metabolism > Amino acid metabolism

Lysine biosynthesis, succinyl-DAP pathway, aspartate => lysine (module M00016, complete in this genome):
1) L-Aspartate => 4-Phospho-L-aspartate. Reaction R00480.
2) 4-Phospho-L-aspartate => L-Aspartate 4-semialdehyde. L-Aspartate 4-semialdehyde + Orthophosphate + NADP+ <=> 4-Phospho-L-aspartate + NADPH + H+ (R02291, EC 1.2.1.11). Catalysed by aspartate-semialdehyde dehydrogenase: ABFZ83_10595.
3) L-Aspartate 4-semialdehyde => (2S,4S)-4-Hydroxy-2,3,4,5-tetrahydrodipicolinate. Reaction R10147.
4) (2S,4S)-4-Hydroxy-2,3,4,5-tetrahydrodipicolinate => 2,3,4,5-Tetrahydrodipicolinate. 2,3,4,5-Tetrahydrodipicolinate + NAD+ + H2O <=> (2S,4S)-4-Hydroxy-2,3,4,5-tetrahydrodipicolinate + NADH + H+ (R04198, EC 1.17.1.8). Catalysed by 4-hydroxy-tetrahydrodipicolinate reductase: dapB (ABFZ83_11790). Alternatively: 2,3,4,5-Tetrahydrodipicolinate + NADP+ + H2O <=> (2S,4S)-4-Hydroxy-2,3,4,5-tetrahydrodipicolinate + NADPH + H+ (R04199, EC 1.17.1.8). Catalysed by 4-hydroxy-tetrahydrodipicolinate reductase: dapB.
5) 2,3,4,5-Tetrahydrodipicolinate => N-Succinyl-2-L-amino-6-oxoheptanedioate. Succinyl-CoA + 2,3,4,5-Tetrahydrodipicolinate + H2O <=> CoA + N-Succinyl-2-L-amino-6-oxoheptanedioate (R04365, EC 2.3.1.117). Catalysed by 2,3,4,5-tetrahydropyridine-2,6-dicarboxylate N-succinyltransferase: dapD (ABFZ83_12390).
6) N-Succinyl-2-L-amino-6-oxoheptanedioate <=> N-Succinyl-LL-2,6-diaminoheptanedioate. Reaction R04475.
7) N-Succinyl-LL-2,6-diaminoheptanedioate => LL-2,6-Diaminoheptanedioate. Reaction R02734.
8) LL-2,6-Diaminoheptanedioate <=> meso-2,6-Diaminoheptanedioate (R02735, EC 5.1.1.7). Catalysed by diaminopimelate epimerase: dapF (ABFZ83_09565).
9) meso-2,6-Diaminoheptanedioate => L-Lysine. meso-2,6-Diaminoheptanedioate <=> L-Lysine + CO2 (R00451, EC 4.1.1.20). Catalysed by diaminopimelate decarboxylase: lysA (ABFZ83_13310).

Further reactions:
UDP-N-acetylmuramoyl-L-alanyl-gamma-D-glutamyl-meso-2,6-diaminopimelate => UDP-N-acetylmuramoyl-L-alanyl-D-glutamyl-6-carboxy-L-lysyl-D-alanyl-D-alanine. ATP + UDP-N-acetylmuramoyl-L-alanyl-gamma-D-glutamyl-meso-2,6-diaminopimelate + D-Alanyl-D-alanine <=> ADP + Orthophosphate + UDP-N-acetylmuramoyl-L-alanyl-D-glutamyl-6-carboxy-L-lysyl-D-alanyl-D-alanine (R04617, EC 6.3.2.10). Catalysed by UDP-N-acetylmuramoyl-tripeptide--D-alanyl-D-alanine ligase: ABFZ83_01190.

Modules complete in this genome:
Lysine biosynthesis, succinyl-DAP pathway, aspartate => lysine (M00016)
